Pathway: Purine metabolism - Synechocystis sp. PCC 6803
KEGG pathway syn00230
Organism: Synechocystis sp. PCC 6803 (Prokaryotes > Bacteria > Cyanobacteriota > Synechocystis)
Derived from the reference map by orthology, which does not show that the pathway is active here.
Class: Metabolism > Nucleotide metabolism

[De novo purine biosynthesis, PRPP + glutamine => IMP (module M00048, complete in this genome)]
Step 1: 5-Phospho-alpha-D-ribose 1-diphosphate + L-Glutamine => 5-Phosphoribosylamine. 5-Phosphoribosylamine + Diphosphate + L-Glutamate <=> L-Glutamine + 5-Phospho-alpha-D-ribose 1-diphosphate + H2O (R01072, EC 2.4.2.14). Catalysed by amidophosphoribosyltransferase: purF (sll0757).
Step 2: 5-Phosphoribosylamine => 5'-Phosphoribosylglycinamide. ATP + 5-Phosphoribosylamine + Glycine <=> ADP + Orthophosphate + 5'-Phosphoribosylglycinamide (R04144, EC 6.3.4.13). Catalysed by phosphoribosylamine---glycine ligase: purD (slr1159).
Step 3: 5'-Phosphoribosylglycinamide => 5'-Phosphoribosyl-N-formylglycinamide. 10-Formyltetrahydrofolate + 5'-Phosphoribosylglycinamide <=> Tetrahydrofolate + 5'-Phosphoribosyl-N-formylglycinamide (R04325, EC 2.1.2.2). Catalysed by phosphoribosylglycinamide formyltransferase 1: purN (slr0477). Alternatively: Formate + ATP + 5'-Phosphoribosylglycinamide <=> ADP + Orthophosphate + 5'-Phosphoribosyl-N-formylglycinamide (R06974, EC 6.3.1.21). Catalysed by phosphoribosylglycinamide formyltransferase 2: purT (slr0861).
Step 4: 5'-Phosphoribosyl-N-formylglycinamide => 2-(Formamido)-N1-(5'-phosphoribosyl)acetamidine. ATP + 5'-Phosphoribosyl-N-formylglycinamide + L-Glutamine + H2O <=> ADP + Orthophosphate + 2-(Formamido)-N1-(5'-phosphoribosyl)acetamidine + L-Glutamate (R04463, EC 6.3.5.3). Catalysed by phosphoribosylformylglycinamidine synthase subunit PurS: slr0519; phosphoribosylformylglycinamidine synthase subunit PurQ / glutaminase: purL (slr0520); phosphoribosylformylglycinamidine synthase subunit PurL: purL (sll1056).
Step 5: 2-(Formamido)-N1-(5'-phosphoribosyl)acetamidine => Aminoimidazole ribotide. ATP + 2-(Formamido)-N1-(5'-phosphoribosyl)acetamidine <=> ADP + Orthophosphate + Aminoimidazole ribotide (R04208, EC 6.3.3.1). Catalysed by phosphoribosylformylglycinamidine cyclo-ligase: purM (slr0838).
Step 6: Aminoimidazole ribotide => 5-Carboxyamino-1-(5-phospho-D-ribosyl)imidazole. ATP + Aminoimidazole ribotide + HCO3- <=> ADP + Orthophosphate + 5-Carboxyamino-1-(5-phospho-D-ribosyl)imidazole (R07404, EC 6.3.4.18). Catalysed by 5-(carboxyamino)imidazole ribonucleotide synthase: purK (sll0578).
Step 7: 5-Carboxyamino-1-(5-phospho-D-ribosyl)imidazole <=> 1-(5-Phospho-D-ribosyl)-5-amino-4-imidazolecarboxylate (R07405, EC 5.4.99.18). Catalysed by 5-(carboxyamino)imidazole ribonucleotide mutase: purE (sll0901).
Step 8: 1-(5-Phospho-D-ribosyl)-5-amino-4-imidazolecarboxylate <=> 1-(5'-Phosphoribosyl)-5-amino-4-(N-succinocarboxamide)-imidazole. ATP + 1-(5-Phospho-D-ribosyl)-5-amino-4-imidazolecarboxylate + L-Aspartate <=> ADP + Orthophosphate + 1-(5'-Phosphoribosyl)-5-amino-4-(N-succinocarboxamide)-imidazole (R04591, EC 6.3.2.6). Catalysed by phosphoribosylaminoimidazole-succinocarboxamide synthase: purC (slr1226).
Step 9: 1-(5'-Phosphoribosyl)-5-amino-4-(N-succinocarboxamide)-imidazole <=> 1-(5'-Phosphoribosyl)-5-amino-4-imidazolecarboxamide. 1-(5'-Phosphoribosyl)-5-amino-4-(N-succinocarboxamide)-imidazole <=> Fumarate + 1-(5'-Phosphoribosyl)-5-amino-4-imidazolecarboxamide (R04559, EC 4.3.2.2). Catalysed by adenylosuccinate lyase: purB (sll0421).
Step 10: 1-(5'-Phosphoribosyl)-5-amino-4-imidazolecarboxamide => 1-(5'-Phosphoribosyl)-5-formamido-4-imidazolecarboxamide. 10-Formyltetrahydrofolate + 1-(5'-Phosphoribosyl)-5-amino-4-imidazolecarboxamide <=> Tetrahydrofolate + 1-(5'-Phosphoribosyl)-5-formamido-4-imidazolecarboxamide (R04560, EC 2.1.2.3). Catalysed by phosphoribosylaminoimidazolecarboxamide formyltransferase / IMP cyclohydrolase: purH (slr0597).
Step 11: 1-(5'-Phosphoribosyl)-5-formamido-4-imidazolecarboxamide <=> IMP. IMP + H2O <=> 1-(5'-Phosphoribosyl)-5-formamido-4-imidazolecarboxamide (R01127, EC 3.5.4.10). Catalysed by phosphoribosylaminoimidazolecarboxamide formyltransferase / IMP cyclohydrolase: purH.

[Guanine ribonucleotide biosynthesis, IMP => GDP,GTP (module M00050, complete in this genome)]
Step 1: IMP => Xanthosine 5'-phosphate. IMP + NAD+ + H2O <=> Xanthosine 5'-phosphate + NADH + H+ (R01130, EC 1.1.1.205). Catalysed by IMP dehydrogenase: guaB (slr1722).
Step 2: Xanthosine 5'-phosphate => GMP. ATP + Xanthosine 5'-phosphate + Ammonia <=> AMP + Diphosphate + GMP (R01230, EC 6.3.5.2). Catalysed by GMP synthase (glutamine-hydrolysing): guaA (slr0213). Alternatively: ATP + Xanthosine 5'-phosphate + L-Glutamine + H2O <=> AMP + Diphosphate + GMP + L-Glutamate (R01231, EC 6.3.5.2). Catalysed by GMP synthase (glutamine-hydrolysing): guaA.
Step 3: GMP <=> GDP. ATP + GMP <=> ADP + GDP (R00332, EC 2.7.4.8). Catalysed by guanylate kinase: gmk (slr1123).
Step 4: GDP <=> GTP. ATP + GDP <=> ADP + GTP (R00330, EC 2.7.4.6). Catalysed by nucleoside-diphosphate kinase: ndkR (sll1852).

[Adenine ribonucleotide biosynthesis, IMP => ADP,ATP (module M00049, complete in this genome)]
Step 1: IMP => N6-(1,2-Dicarboxyethyl)-AMP. GTP + IMP + L-Aspartate <=> GDP + Orthophosphate + N6-(1,2-Dicarboxyethyl)-AMP (R01135, EC 6.3.4.4). Catalysed by adenylosuccinate synthase: purA (sll1823).
Step 2: N6-(1,2-Dicarboxyethyl)-AMP => AMP. N6-(1,2-Dicarboxyethyl)-AMP <=> Fumarate + AMP (R01083, EC 4.3.2.2). Catalysed by adenylosuccinate lyase: purB.
Step 3: AMP <=> ADP. ATP + AMP <=> 2 ADP (R00127, EC 2.7.4.3). Catalysed by adenylate kinase: adk (sll1059), adk (sll1815).
Step 4: ADP <=> ATP. ATP + NDP <=> ADP + Nucleoside triphosphate (R00331, EC 2.7.4.6). Catalysed by nucleoside-diphosphate kinase: ndkR.

[Deoxyribonucleotide biosynthesis, ADP/GDP/CDP/UDP => dATP/dGTP/dCTP/dUTP (module M00053, complete in this genome)]
Step 1: ADP => dADP. dADP + Thioredoxin disulfide + H2O <=> Thioredoxin + ADP (R02017, EC 1.17.4.1). Catalysed by ribonucleoside-diphosphate reductase alpha chain: nrdA (slr1164); ribonucleoside-diphosphate reductase beta chain: slr0591.
Step 2: dADP <=> dATP. ATP + dADP <=> ADP + dATP (R01137, EC 2.7.4.6). Catalysed by nucleoside-diphosphate kinase: ndkR.
Step 3: New starting compound: GDP => dGDP. dGDP + Thioredoxin disulfide + H2O <=> GDP + Thioredoxin (R02019, EC 1.17.4.1). Catalysed by ribonucleoside-diphosphate reductase alpha chain: nrdA; ribonucleoside-diphosphate reductase beta chain: slr0591.
Step 4: dGDP <=> dGTP. ATP + dGDP <=> ADP + dGTP (R01857, EC 2.7.4.6). Catalysed by nucleoside-diphosphate kinase: ndkR.
Step 5: New starting compound: CDP => dCDP. dCDP + Thioredoxin disulfide + H2O <=> Thioredoxin + CDP (R02024, EC 1.17.4.1). Catalysed by ribonucleoside-diphosphate reductase alpha chain: nrdA; ribonucleoside-diphosphate reductase beta chain: slr0591.
Step 6: dCDP => dCTP. ATP + dCDP <=> ADP + dCTP (R02326, EC 2.7.4.6). Catalysed by nucleoside-diphosphate kinase: ndkR.
Step 7: New starting compound: UDP => dUDP. dUDP + Thioredoxin disulfide + H2O <=> Thioredoxin + UDP (R02018, EC 1.17.4.1). Catalysed by ribonucleoside-diphosphate reductase alpha chain: nrdA; ribonucleoside-diphosphate reductase beta chain: slr0591.
Step 8: dUDP => dUTP. ATP + dUDP <=> ADP + dUTP (R02331, EC 2.7.4.6). Catalysed by nucleoside-diphosphate kinase: ndkR.

[Adenine ribonucleotide degradation, AMP => Urate (module M00958, partly present)]
Step 1: AMP => IMP. Reaction R00181. No gene is listed for this step.
Step 2: IMP => Inosine. IMP + H2O <=> Inosine + Orthophosphate (R01126, EC 3.1.3.5). Catalysed by 5'/3'-nucleotidase: sll1108, sll1459; 5'-nucleotidase / UDP-sugar diphosphatase: slr0306.
Step 3: From the substrate of step 1: AMP => Adenosine. AMP + H2O <=> Adenosine + Orthophosphate (R00183, EC 3.1.3.5). Catalysed by 5'/3'-nucleotidase: sll1108, sll1459; 5'-nucleotidase / UDP-sugar diphosphatase: slr0306.
Step 4: Adenosine => Inosine. Adenosine + H2O <=> Inosine + Ammonia (R01560, EC 3.5.4.4). Catalysed by purine-nucleoside/S-methyl-5'-thioadenosine phosphorylase / adenosine deaminase: slr1573.
Step 5: Inosine <=> Hypoxanthine. Inosine + Orthophosphate <=> Hypoxanthine + alpha-D-Ribose 1-phosphate (R01863, EC 2.4.2.1). Catalysed by purine-nucleoside/S-methyl-5'-thioadenosine phosphorylase / adenosine deaminase: slr1573.
Step 6: Hypoxanthine => Xanthine. Reaction R01768 or R01769. No gene is listed for this step.
Step 7: Xanthine => Urate. Reaction R02103 or R02107. No gene is listed for this step.

[Guanine ribonucleotide degradation, GMP => Urate (module M00959, partly present)]
Step 1: GMP => Guanosine. GMP + H2O <=> Guanosine + Orthophosphate (R01227, EC 3.1.3.5). Catalysed by 5'/3'-nucleotidase: sll1108, sll1459; 5'-nucleotidase / UDP-sugar diphosphatase: slr0306.
Step 2: Guanosine <=> Guanine. Guanosine + Orthophosphate <=> Guanine + alpha-D-Ribose 1-phosphate (R02147, EC 2.4.2.1). Catalysed by purine-nucleoside/S-methyl-5'-thioadenosine phosphorylase / adenosine deaminase: slr1573.
Step 3: Guanine => Xanthine. Guanine + H2O <=> Xanthine + Ammonia (R01676, EC 3.5.4.3). Catalysed by guanine deaminase: sll0051.
Step 4: Xanthine => Urate. Reaction R02103 or R02107. No gene is listed for this step.

[Further reactions]
  D-Ribose 5-phosphate => 5-Phospho-alpha-D-ribose 1-diphosphate. ATP + D-Ribose 5-phosphate <=> AMP + 5-Phospho-alpha-D-ribose 1-diphosphate (R01049, EC 2.7.6.1). Catalysed by ribose-phosphate pyrophosphokinase: prsA (sll0469).
  1-(5'-Phosphoribosyl)-5-amino-4-imidazolecarboxamide <=> 5-Amino-4-imidazolecarboxyamide. 1-(5'-Phosphoribosyl)-5-amino-4-imidazolecarboxamide + Diphosphate <=> 5-Amino-4-imidazolecarboxyamide + 5-Phospho-alpha-D-ribose 1-diphosphate (R04378, EC 2.4.2.7). Catalysed by adenine phosphoribosyltransferase: apt (sll1430).
  dAMP <=> dADP. ATP + dAMP <=> ADP + dADP (R01547, EC 2.7.4.3). Catalysed by adenylate kinase: adk.
  dAMP <=> Deoxyadenosine. dAMP + H2O <=> Deoxyadenosine + Orthophosphate (R02088, EC 3.1.3.5). Catalysed by 5'/3'-nucleotidase: sll1108, sll1459; 5'-nucleotidase / UDP-sugar diphosphatase: slr0306.
  AMP <=> Adenine. AMP + Diphosphate <=> Adenine + 5-Phospho-alpha-D-ribose 1-diphosphate (R00190, EC 2.4.2.7). Catalysed by adenine phosphoribosyltransferase: apt.
  Adenosine <=> Adenine. Adenosine + Orthophosphate <=> Adenine + alpha-D-Ribose 1-phosphate (R01561, EC 2.4.2.1). Catalysed by purine-nucleoside/S-methyl-5'-thioadenosine phosphorylase / adenosine deaminase: slr1573.
  Xanthosine 5'-phosphate => Xanthosine. Xanthosine 5'-phosphate + H2O <=> Xanthosine + Orthophosphate (R02719, EC 3.1.3.5). Catalysed by 5'/3'-nucleotidase: sll1108, sll1459; 5'-nucleotidase / UDP-sugar diphosphatase: slr0306.
  Urea => HCO3- + Ammonia. Urea + 2 H2O <=> HCO3- + 2 Ammonia (R13420, EC 3.5.1.5). Catalysed by urease subunit alpha: ureC (sll1750); urease subunit beta: ureB (sll0420); urease subunit gamma: ureA (slr1256).
  Carbamoyl phosphate => HCO3- + Ammonia. ATP + Ammonia + HCO3- <=> ADP + Carbamoyl phosphate + H2O (R00150, EC 2.7.2.2). Catalysed by carbamate kinase: arcC (sll0573).
  ADP => P1,P4-Bis(5'-adenosyl)tetraphosphate. ADP + ATP <=> Orthophosphate + P1,P4-Bis(5'-adenosyl)tetraphosphate (R00126, EC 2.7.7.53). Catalysed by sulfate adenylyltransferase (ADP) / ATP adenylyltransferase: sll0509.
  ATP => 3',5'-Cyclic AMP. ATP <=> 3',5'-Cyclic AMP + Diphosphate (R00089, EC 4.6.1.1). Catalysed by adenylate cyclase: cyaA (sll0646), sll1161, cyaA (slr1991).
  dGTP => dGMP. dGTP + H2O <=> dGMP + Diphosphate (R01855, EC 3.6.1.-). Catalysed by XTP/dITP diphosphohydrolase: slr0402.
  dGMP <=> Deoxyguanosine. dGMP + H2O <=> Deoxyguanosine + Orthophosphate (R01968, EC 3.1.3.5). Catalysed by 5'/3'-nucleotidase: sll1108, sll1459; 5'-nucleotidase / UDP-sugar diphosphatase: slr0306.
  dGMP <=> dGDP. ATP + dGMP <=> ADP + dGDP (R02090, EC 2.7.4.8). Catalysed by guanylate kinase: gmk.
  N6-Succino-2-amino-2'-deoxyadenylate => dZMP. N6-Succino-2-amino-2'-deoxyadenylate <=> dZMP + Fumarate (R12851, EC 4.3.2.2). Catalysed by adenylosuccinate lyase: purB.
  dZMP => dZDP. dZMP + ATP <=> dZDP + ADP (R12852, EC 2.7.4.8). Catalysed by guanylate kinase: gmk.
  dZDP => dZTP. dZDP + ATP <=> dZTP + ADP (R12853, EC 2.7.4.6). Catalysed by nucleoside-diphosphate kinase: ndkR.
  dGTP => Deoxyguanosine. dGTP + H2O <=> Deoxyguanosine + Triphosphate (R01856, EC 3.1.5.1). Catalysed by dGTPase: dgt (sll0398).
  GTP => Guanosine 3'-diphosphate 5'-triphosphate. ATP + GTP <=> AMP + Guanosine 3'-diphosphate 5'-triphosphate (R00429, EC 2.7.6.5). Catalysed by GTP diphosphokinase / guanosine-3',5'-bis(diphosphate) 3'-diphosphatase: spoT (slr1325).
  Guanosine 3'-diphosphate 5'-triphosphate <=> Guanosine 3',5'-bis(diphosphate). Guanosine 3'-diphosphate 5'-triphosphate + H2O <=> Guanosine 3',5'-bis(diphosphate) + Orthophosphate (R03409, EC 3.6.1.11, 3.6.1.40). Catalysed by exopolyphosphatase / guanosine-5'-triphosphate,3'-diphosphate pyrophosphatase: ppx (sll1546).
  Guanosine 3',5'-bis(diphosphate) <=> GDP. Guanosine 3',5'-bis(diphosphate) + H2O <=> GDP + Diphosphate (R00336, EC 3.1.7.2). Catalysed by GTP diphosphokinase / guanosine-3',5'-bis(diphosphate) 3'-diphosphatase: spoT.
  GTP => 3',5'-Cyclic GMP. GTP <=> 3',5'-Cyclic GMP + Diphosphate (R00434, EC 4.6.1.1). Catalysed by adenylate cyclase: cyaA, sll1161.
  IDP <=> ITP. ATP + IDP <=> ADP + ITP (R00722, EC 2.7.4.6). Catalysed by nucleoside-diphosphate kinase: ndkR.
  ITP => IMP. ITP + H2O <=> IMP + Diphosphate (R00720, EC 3.6.1.66). Catalysed by XTP/dITP diphosphohydrolase: slr0402.
  ADP-ribose => D-Ribose 5-phosphate. ADP-ribose + H2O <=> AMP + D-Ribose 5-phosphate (R01054, EC 3.6.1.13, 3.6.1.-). Catalysed by ADP-ribose diphosphatase: sll1054.
  alpha-D-Ribose 1-phosphate <=> D-Ribose 5-phosphate (R01057, EC 5.4.2.2). Catalysed by phosphoglucomutase: pgm (sll0726).
  XTP => Xanthosine 5'-phosphate. XTP + H2O <=> Xanthosine 5'-phosphate + Diphosphate (R02720, EC 3.6.1.66). Catalysed by XTP/dITP diphosphohydrolase: slr0402.
  dIDP <=> dITP. ATP + dIDP <=> ADP + dITP (R03530, EC 2.7.4.6). Catalysed by nucleoside-diphosphate kinase: ndkR.
  dITP => 2'-Deoxyinosine 5'-phosphate. dITP + H2O <=> 2'-Deoxyinosine 5'-phosphate + Diphosphate (R03531, EC 3.6.1.66). Catalysed by XTP/dITP diphosphohydrolase: slr0402.
  3'-AMP => Adenosine. 3'-AMP + H2O <=> Adenosine + Orthophosphate (R01562, EC 3.1.3.6). Catalysed by 5'/3'-nucleotidase: sll1108, sll1459.
  Guanosine 3'-phosphate => Guanosine. Guanosine 3'-phosphate + H2O <=> Guanosine + Orthophosphate (R02148, EC 3.1.3.6). Catalysed by 5'/3'-nucleotidase: sll1108, sll1459.
  Sulfate => Adenylyl sulfate. ATP + Sulfate <=> Diphosphate + Adenylyl sulfate (R00529, EC 2.7.7.4). Catalysed by sulfate adenylyltransferase: met3 (slr1165).
  Adenylyl sulfate => 3'-Phosphoadenylyl sulfate. ATP + Adenylyl sulfate <=> ADP + 3'-Phosphoadenylyl sulfate (R00509, EC 2.7.1.25). Catalysed by adenylylsulfate kinase: cysC (slr0676).
  Adenylyl sulfate => P1,P4-Bis(5'-adenosyl)tetraphosphate. Adenylyl sulfate + ATP <=> Sulfate + P1,P4-Bis(5'-adenosyl)tetraphosphate (R01618, EC 2.7.7.53). Catalysed by sulfate adenylyltransferase (ADP) / ATP adenylyltransferase: sll0509.

[Compounds on the reference map, across all species]
ATP; ADP; CO2; Ammonia; AMP; GDP; Glycine; DNA; GTP; RNA; Glyoxylate; 3'-Phosphoadenylyl sulfate; Adenosine 3',5'-bisphosphate; Sulfate; L-Glutamine; ITP; Urea; IDP; D-Ribose 5-phosphate; 5-Phospho-alpha-D-ribose 1-diphosphate; IMP; dATP; GMP; Adenine; Carbamoyl phosphate; dADP; Oxalate; Adenosine; Adenylyl sulfate; Guanine; Hypoxanthine; dGTP; HCO3-; Inosine; ADP-ribose; Deoxyguanosine; dAMP; dGDP; dGMP; Urate; Xanthine; Guanosine; Allantoate; Deoxyadenosine; 3',5'-Cyclic AMP; (S)-Ureidoglycolate; alpha-D-Ribose 1-phosphate; Xanthosine 5'-phosphate; XTP; Oxalureate; 3',5'-Cyclic GMP; Guanosine 3',5'-bis(diphosphate); P1,P4-Bis(5'-adenosyl)tetraphosphate; P1,P4-Bis(5'-guanosyl) tetraphosphate; dIDP; dITP; 3'-AMP; Oxamate; Xanthosine; (S)-Ureidoglycine; (R)(-)-Allantoin; (S)-Allantoin; 2',3'-Cyclic AMP; N-Formiminoglycine; 5-Phosphoribosylamine; Aminoimidazole ribotide; Adenosine tetraphosphate; Inosine 5'-tetraphosphate; N6-(1,2-Dicarboxyethyl)-AMP; 5'-Phosphoribosylglycinamide; 5-Amino-4-imidazolecarboxyamide; 5'-Phosphoribosyl-N-formylglycinamide; P1,P4-Bis(5'-xanthosyl) tetraphosphate; Guanosine 3'-diphosphate 5'-triphosphate; 2-(Formamido)-N1-(5'-phosphoribosyl)acetamidine; 1-(5'-Phosphoribosyl)-5-amino-4-imidazolecarboxamide; 1-(5'-Phosphoribosyl)-5-formamido-4-imidazolecarboxamide; 1-(5-Phospho-D-ribosyl)-5-amino-4-imidazolecarboxylate; 1-(5'-Phosphoribosyl)-5-amino-4-(N-succinocarboxamide)-imidazole; 5-Aminoimidazole; Deoxyinosine; Urate-3-ribonucleoside; 5-Ureido-4-imidazole carboxylate; 5-Amino-4-imidazole carboxylate; Acetyl adenylate; Guanosine 3'-phosphate; 2',3'-Cyclic GMP; Imidazolone; 2'-Deoxyinosine 5'-phosphate; P1,P3-Bis(5'-adenosyl) triphosphate; 5'-Benzoylphosphoadenosine; 5'-Butyrylphosphoinosine; 5-Hydroxyisourate; 5-Hydroxy-2-oxo-4-ureido-2,5-dihydro-1H-imidazole-5-carboxylate; 5-Carboxyamino-1-(5-phospho-D-ribosyl)imidazole; N6-Succino-2-amino-2'-deoxyadenylate; dZMP; dZDP; dZTP; 8-Hydroxyadenine; 2,8-Dihydroxyadenine

[Modules complete in this genome]
  De novo purine biosynthesis, PRPP + glutamine => IMP (M00048)
  Adenine ribonucleotide biosynthesis, IMP => ADP,ATP (M00049)
  Guanine ribonucleotide biosynthesis, IMP => GDP,GTP (M00050)
  Deoxyribonucleotide biosynthesis, ADP/GDP/CDP/UDP => dATP/dGTP/dCTP/dUTP (M00053)
  PRPP biosynthesis, ribose-5P => PRPP (M00005)

[Related pathways]
  Pentose phosphate pathway; Arginine biosynthesis; Alanine, aspartate and glutamate metabolism; Glycine, serine and threonine metabolism; Histidine metabolism; Glyoxylate and dicarboxylate metabolism; Thiamine metabolism; Riboflavin metabolism; Folate biosynthesis

[References]
  Cusa E et al. Genetic analysis of a chromosomal region containing genes required for assimilation of allantoin nitrogen and linked glyoxylate metabolism in Escherichia coli. J Bacteriol 181:7479-84 (1999) doi:10.1128/JB.181.24.7479-7484.1999
  Xi H et al. Purine catabolism in Escherichia coli and function of xanthine dehydrogenase in purine salvage. J Bacteriol 182:5332-41 (2000) doi:10.1128/JB.182.19.5332-5341.2000
